Organism: Apostichopus japonicus. Proteins placed by automatic annotation (unreviewed entries).

Sub-pathway: acetoacetate and fumarate from L-phenylalanine
Step 1 of 6: phenylalanine 4-monooxygenase (EC 1.14.16.1). Genes: BSL78_27358 (A0A2G8JJ98)
  (6R)-L-erythro-5,6,7,8-tetrahydrobiopterin + L-phenylalanine + O2 = (4aS,6R)-4a-hydroxy-L-erythro-5,6,7,8-tetrahydrobiopterin + L-tyrosine [RHEA:20273]
Step 2 of 6: tyrosine transaminase (EC 2.6.1.5); aromatic-amino-acid transaminase (EC 2.6.1.57). Genes: BSL78_11918 (A0A2G8KT77)
  L-tyrosine + 2-oxoglutarate = 3-(4-hydroxyphenyl)pyruvate + L-glutamate [RHEA:15093]
Step 5 of 6: maleylacetoacetate isomerase (EC 5.2.1.2). Genes: BSL78_14682 (A0A2G8KK99)
  4-maleylacetoacetate = 4-fumarylacetoacetate [RHEA:14817]
Step 6 of 6: fumarylacetoacetase (EC 3.7.1.2). Genes: BSL78_13944 (A0A2G8KMC3), BSL78_02533 (A0A2G8LJS0)
  4-fumarylacetoacetate + H2O = acetoacetate + fumarate + H(+) [RHEA:10244]

Not placed at a step:
Other members. Genes: BSL78_15391 (A0A2G8KIC4), BSL78_06831 (A0A2G8L7K8)

Pathway: L-phenylalanine degradation (amino-acid degradation) in Apostichopus japonicus.
